Organism: Streptomyces cupreus. Proteins placed by automatic annotation (unreviewed entries).

Other members. Genes: shc (H4N64_02565, A0A7X1IYW5)

Pathway: hopanoid biosynthesis (secondary metabolite biosynthesis) in Streptomyces cupreus.
